Trehalose biosynthesis in Streptomyces cinnamoneus

Class: Glycan biosynthesis. Proteins placed by automatic annotation (unreviewed entries).

Member: trehalose-phosphatase (EC 3.1.3.12). Genes: otsB (BLA24_27945, A0A2G1XCC1)
  alpha,alpha-trehalose 6-phosphate + H2O = alpha,alpha-trehalose + phosphate [RHEA:23420]
Other members. Genes: treZ (BLA24_31675, A0A2G1XAS6)
